L-proline biosynthesis in Denitratisoma oestradiolicum

Class: Amino-acid biosynthesis. Proteins placed by automatic annotation (unreviewed entries).

Sub-pathway: L-glutamate 5-semialdehyde from L-glutamate
Step 1 of 2: glutamate 5-kinase (EC 2.7.2.11). Genes: proB (DENOEST_0471, A0A6S6XP54)
  L-glutamate + ATP = L-glutamyl 5-phosphate + ADP [RHEA:14877]
Step 2 of 2: glutamate-5-semialdehyde dehydrogenase (EC 1.2.1.41). Genes: proA (DENOEST_3609, A0A6S6Y0G2)
  L-glutamate 5-semialdehyde + phosphate + NADP(+) = L-glutamyl 5-phosphate + NADPH + H(+) [RHEA:19541]

Sub-pathway: L-proline from L-glutamate 5-semialdehyde
Step 1 of 1: pyrroline-5-carboxylate reductase (EC 1.5.1.2). Genes: proC (DENOEST_0251, A0A6S6XTD8)
  L-proline + NADP(+) = (S)-1-pyrroline-5-carboxylate + NADPH + 2 H(+) [RHEA:14109]
  L-proline + NAD(+) = (S)-1-pyrroline-5-carboxylate + NADH + 2 H(+) [RHEA:14105]

Not placed at a step:
Other members. Genes: DENOEST_1025 (A0A6S6XTT6)
